Lipopolysaccharide Biosynthesis / Recycling in Caballeronia concitans
Subsystem of EMBL GEMs Caballeronia concitans, a genome-scale metabolic model of Caballeronia concitans. It holds 56 reactions and 36 genes.
The model file names no subsystems; reactions are grouped by the subsystem or pathway that their identifiers have in BiGG, VMH, KEGG or MetaCyc, so a group may be only a fragment of its pathway.

reaction | equation | compartment | EC | gene rule | PMID
KDOPS: 3-deoxy -D-manno-octulosonic -acid 8-phosphate synthase | D-Arabinose 5-phosphate + H2O + Phosphoenolpyruvate => 3-Deoxy-D-manno-octulosonate 8-phosphate + Phosphate | cytosol | 2.5.1.55 | WP_040051520.1 | -
KDOPP: 3-deoxy-manno-octulosonate-8-phosphatase | H2O + 3-Deoxy-D-manno-octulosonate 8-phosphate => 3-Deoxy-D-manno-2-octulosonate + Phosphate | cytosol | 3.1.3.45 | WP_040053035.1 | -
KDOCT2: 3-deoxy-manno-octulosonate cytidylyltransferase | CTP + 3-Deoxy-D-manno-2-octulosonate => CMP-3-deoxy-D-manno-octulosonate + Diphosphate | cytosol | 2.7.7.38 | WP_087128511.1 | -
MOAT: 3-deoxy-D-manno-octulosonic acid transferase | CMP-3-deoxy-D-manno-octulosonate + 2,3,2'3'-Tetrakis(beta-hydroxymyristoyl)-D-glucosaminyl-1,6-beta-D-glucosamine 1,4'-bisphosphate => CMP + H+ + KDO-lipid IV(A) | cytosol | 2.4.99.12 | WP_040050879.1 | -
MOAT2: 3-deoxy-D-manno-octulosonic acid transferase | CMP-3-deoxy-D-manno-octulosonate + KDO-lipid IV(A) => CMP + H+ + KDO(2)-lipid IV(A) | cytosol | 2.4.99.13 | WP_040050879.1 | -
EDTXS1: Endotoxin Synthesis (lauroyl transferase) | Dodecanoyl-ACP (n-C12:0ACP) + KDO(2)-lipid IV(A) => Acyl carrier protein + KDO(2)-lipid IV(A) with laurate | cytosol | 2.3.1.241 | WP_040052782.1 or WP_087128393.1 | -
UAGAAT: UDP-N-acetylglucosamine acyltransferase | (R)-3-Hydroxytetradecanoyl-[acyl-carrier protein] + UDP-N-acetyl-D-glucosamine <=> Acyl carrier protein + UDP-3-O-(3-hydroxytetradecanoyl)-N-acetylglucosamine | cytosol | 2.3.1.129 | WP_040049400.1 or (WP_004197638.1 and WP_040049400.1) | -
UHGADA: UDP-3-O-acetylglucosamine deacetylase | H2O + UDP-3-O-(3-hydroxytetradecanoyl)-N-acetylglucosamine => Acetate + UDP-3-O-(3-hydroxytetradecanoyl)-D-glucosamine | cytosol | 3.5.1.108 | WP_040050506.1 | -
U23GAAT: UDP-3-O-(3-hydroxymyristoyl)glucosamine acyltransferase | (R)-3-Hydroxytetradecanoyl-[acyl-carrier protein] + UDP-3-O-(3-hydroxytetradecanoyl)-D-glucosamine => Acyl carrier protein + H+ + UDP-2,3-bis(3-hydroxytetradecanoyl)glucosamine | cytosol | 2.3.1.191 | WP_040049399.1 | -
LPADSS: Lipid A disaccaride synthase | 2,3-Bis(3-hydroxytetradecanoyl)-beta-D-glucosaminyl 1-phosphate + UDP-2,3-bis(3-hydroxytetradecanoyl)glucosamine => H+ + Lipid A Disaccharide + UDP | cytosol | 2.4.1.182 | WP_040049401.1 | -
TDSK: Tetraacyldisaccharide 4'kinase | ATP + Lipid A Disaccharide => ADP + H+ + 2,3,2'3'-Tetrakis(beta-hydroxymyristoyl)-D-glucosaminyl-1,6-beta-D-glucosamine 1,4'-bisphosphate | cytosol | 2.7.1.130 | WP_087128507.1 | -
USHD: UDP-sugar hydrolase | H2O + UDP-2,3-bis(3-hydroxytetradecanoyl)glucosamine => 2 H+ + 2,3-Bis(3-hydroxytetradecanoyl)-beta-D-glucosaminyl 1-phosphate + UMP | cytosol | 3.6.1.54 | WP_040051541.1 or WP_087128706.1 | -
EDTXS2: Endotoxin Synthesis (myristoyl transferase) | KDO(2)-lipid IV(A) with laurate + Myristoyl-ACP (n-C14:0ACP) => Acyl carrier protein + KDO(2)-lipid (A) | cytosol | 2.3.1.243 | - | -
HEPT1: Heptosyltransferase I (LPS core synthesis) | ADP-L-glycero-D-manno-heptose + KDO(2)-lipid (A) => ADP + H+ + Heptosyl-kdo2-lipidA | cytosol | 2.4 | WP_040050767.1 | -
HEPT2: Heptosyltransferase II (LPS core synthesis) | ADP-L-glycero-D-manno-heptose + Heptosyl-kdo2-lipidA => ADP + H+ + Heptosyl-heptosyl-kdo2-lipidA | cytosol | 2 | WP_040051659.1 or WP_040052269.1 | -
GLCTR4: Glucosyltransferase (LPS core synthesis) (glucosyl-(1->4Hep1)-heptosyl-(1->3)-heptosyl-(1->5)-kdo2-lipidA) | Heptosyl-heptosyl-kdo2-lipidA + UDPglucose => H+ + UDP + Glucosyl-heptosyl-heptosyl-kdo2-lipidA | cytosol | - | WP_040048845.1 | -
HEPT5: Heptosyltransferase (LPS core synthesis) (heptosyl-(1->3Hep2)-glucosyl-(1->4Hep1)-heptosyl-(1->3)-heptosyl-(1->5)-kdo2-lipidA) | ADP-L-glycero-D-manno-heptose + Glucosyl-heptosyl-heptosyl-kdo2-lipidA => ADP + H+ + Heptosyl-glucosyl-heptosyl-heptosyl-kdo2-lipidA | cytosol | - | - | -
GM1LIPAabcpp: Geobacter metallireucens modelified lipid A transport via ABC system (periplasm) | ATP [cytosol] + H2O [cytosol] + Heptosyl-glucosyl-heptosyl-heptosyl-kdo2-lipidA [cytosol] => ADP [cytosol] + H+ [cytosol] + Phosphate [cytosol] + Heptosyl-glucosyl-heptosyl-heptosyl-kdo2-lipidA [periplasm] | several | - | WP_040052986.1 | -
LA4NTGM1pp: 4-amino-4-deoxy-L-arabinotransferase (LPS lipid A modification, periplasmic face of membrane)) | Undecaprenyl phosphate-4-amino-4-deoxy-L-arabinose + Heptosyl-glucosyl-heptosyl-heptosyl-kdo2-lipidA => Undecaprenyl phosphate + 4-Amino-4-deoxy-L-arabinose modified core oligosaccharide lipid A (G. metallireducens, variant 1) | periplasm | - | WP_040049489.1 | -
GM1LIPAabctex: G. metallireducens core lipid A transport via ABC system (periplasm to extracellular) | ATP [cytosol] + H2O [cytosol] + 4-Amino-4-deoxy-L-arabinose modified core oligosaccharide lipid A (G. metallireducens, variant 1) [periplasm] => ADP [cytosol] + H+ [cytosol] + Phosphate [cytosol] + 4-Amino-4-deoxy-L-arabinose modified core oligosaccharide lipid A (G. metallireducens, variant 1) [extracellular space] | several | - | - | -
UDCPPtppi: Undecaprenyl phosphate transport (cytoplasm to periplasm) | Undecaprenyl phosphate [periplasm] => Undecaprenyl phosphate [cytosol] | several | - | - | -
UPLA4FNT: Undecaprenyl phosphate-L-Ara4FN transferase | Undecaprenyl phosphate + Uridine 5''-diphospho-{beta}-4-deoxy-4-formamido-L-arabinose => Undecaprenyl phosphate-4-amino-4-formyl-L-arabinose + UDP | cytosol | - | WP_040049486.1 | -
UPLA4FNF: Undecaprenyl phosphate-L-Ara4FN formylase | H2O + Undecaprenyl phosphate-4-amino-4-formyl-L-arabinose => Formate + Undecaprenyl phosphate-4-amino-4-deoxy-L-arabinose | cytosol | - | WP_040049484.1 | -
ULA4Ntppi: Transport (cytoplasm to periplasm) | Undecaprenyl phosphate-4-amino-4-deoxy-L-arabinose [cytosol] => Undecaprenyl phosphate-4-amino-4-deoxy-L-arabinose [periplasm] | several | - | - | -
HEPK1: LPS heptose kinase I (LPS core synthesis) | ATP + Heptosyl-heptosyl-kdo2-lipidA => ADP + H+ + Phospho-heptosyl-heptosyl-kdo2-lipidA | cytosol | - | - | -
HEPT3: Heptosyltransferase III (LPS core synthesis) | ADP-L-glycero-D-manno-heptose + Phospho-heptosyl-heptosyl-kdo2-lipidA => ADP + H+ + Heptosyl-phospho-heptosyl-heptosyl-kdo2-lipidA | cytosol | - | WP_040050207.1 or WP_084593078.1 | -
HEPK2: LPS heptose kinase II (LPS core synthesis) | ATP + Heptosyl-phospho-heptosyl-heptosyl-kdo2-lipidA => ADP + H+ + Phospho-heptosyl-phospho-heptosyl-heptosyl-kdo2-lipidA | cytosol | - | - | -
MOAT3C: 3-deoxy-D-manno-octulosonic acid transferase III (LPS core biosynthesis) | CMP-3-deoxy-D-manno-octulosonate + Phospho-heptosyl-phospho-heptosyl-heptosyl-kdo2-lipidA => CMP + H+ + Kdo-phospho-heptosyl-phospho-heptosyl-heptosyl-kdo2-lipidA | cytosol | - | - | -
RHAT1: Rhamnosyltransferase I (LPS core biosynthesis) | DTDP-L-rhamnose + Kdo-phospho-heptosyl-phospho-heptosyl-heptosyl-kdo2-lipidA => DTDP + H+ + Inner core oligosaccharide lipid A (E coli) | cytosol | - | - | -
GLCTR1: Glucosyltransferase I (LPS core synthesis) | Inner core oligosaccharide lipid A (E coli) + UDPglucose => Glucosyl-inner core oligosaccharide lipid A + H+ + UDP | cytosol | - | WP_087128291.1 | -
GALT1: Galactosyltransferase I (LPS core synthesis) | Glucosyl-inner core oligosaccharide lipid A + UDPglucose => Galactosyl-glucosyl-inner core oligosaccharide lipid A + H+ + UDP | cytosol | - | - | -
GLCTR2: Glucosyltransferase II (LPS core synthesis) | Galactosyl-glucosyl-inner core oligosaccharide lipid A + UDPglucose => Glucosyl-galactosyl-glucosyl-inner core oligosaccharide lipid A + H+ + UDP | cytosol | - | - | -
GLCTR3: Glucosyltransferase III (LPS core synthesis) | Glucosyl-galactosyl-glucosyl-inner core oligosaccharide lipid A + UDPglucose => Glucosyl-glucosyl-galactosyl-glucosyl-inner core oligosaccharide lipid A + H+ + UDP | cytosol | - | WP_040050102.1 | -
HEPT4: Heptosyltransferase IV (LPS core synthesis) | ADP-L-glycero-D-manno-heptose + Glucosyl-glucosyl-galactosyl-glucosyl-inner core oligosaccharide lipid A => ADP + Core oligosaccharide lipid A + H+ | cytosol | 2.4.1.56 | - | -
COLIPAabcpp: Core oligosaccharide lipid A transport via ABC system (periplasm) | ATP [cytosol] + Core oligosaccharide lipid A [cytosol] + H2O [cytosol] => ADP [cytosol] + H+ [cytosol] + Phosphate [cytosol] + Core oligosaccharide lipid A [periplasm] | several | - | WP_087127891.1 | -
COLIPAtex: Core oligosaccharide lipid A transport via vector (periplasm to extracellular) | Core oligosaccharide lipid A [periplasm] => Core oligosaccharide lipid A [extracellular space] | several | - | - | -
O16A4Lpp: O16 anitgen (x4) ligase (periplasm) | Core oligosaccharide lipid A + (O16 antigen)x4 undecaprenyl diphosphate => H+ + (O16 antigen)x4 core oligosaccharide lipid A + Undecaprenyl diphosphate | periplasm | - | - | -
O16A4COLIPAtex: O16 antigen (x4) core oligosaccharide lipid A transport (periplasm to extracellular) | (O16 antigen)x4 core oligosaccharide lipid A [periplasm] => (O16 antigen)x4 core oligosaccharide lipid A [extracellular space] | several | - | - | -
LIPAabcpp: Lipid A transport via ABC system (periplasm) | ATP [cytosol] + H2O [cytosol] + KDO(2)-lipid (A) [cytosol] => ADP [cytosol] + H+ [cytosol] + Phosphate [cytosol] + KDO(2)-lipid (A) [periplasm] | several | - | WP_040052986.1 or WP_087127891.1 | -
LIPAtex: Lipid A transport via vector (periplasm to extracellular) | KDO(2)-lipid (A) [periplasm] => KDO(2)-lipid (A) [extracellular space] | several | - | - | -
O16AT: Rhamanosyl-N-acetylglucosamyl-undecaprenyl diphosphate O-acetyltransferase (LPS O16 antigen biosynthesis) | Acetyl-CoA + Rhamanosyl-N-acetylglucosamyl-undecaprenyl diphosphate => O-acetyl-rhamanosyl-N-acetylglucosamyl-undecaprenyl diphosphate + CoA | cytosol | - | - | -
O16GLCT1: Glucosyltransferase I (LPS O16 antigen biosynthesis) | O-acetyl-rhamanosyl-N-acetylglucosamyl-undecaprenyl diphosphate + UDPglucose => Glucosyl-O-acetyl-rhamanosyl-N-acetylglucosamyl-undecaprenyl diphosphate + H+ + UDP | cytosol | - | - | -
O16GALFT: Galactofuranosyltransferase (LPS O16 antigen biosynthesis) | Glucosyl-O-acetyl-rhamanosyl-N-acetylglucosamyl-undecaprenyl diphosphate + UDP-D-galacto-1,4-furanose => Galactofuranosyl-glucosyl-O-acetyl-rhamanosyl-N-acetylglucosamyl-undecaprenyl diphosphate + H+ + UDP | cytosol | - | - | -
O16GLCT2: Glucosyltransferase II (LPS O16 antigen biosynthesis) | Galactofuranosyl-glucosyl-O-acetyl-rhamanosyl-N-acetylglucosamyl-undecaprenyl diphosphate + UDPglucose => H+ + O16 antigen undecaprenyl diphosphate + UDP | cytosol | - | - | -
O16AUNDtpp: O16 antigen (flippase, cytoplasm to periplasm) | O16 antigen undecaprenyl diphosphate [cytosol] => O16 antigen undecaprenyl diphosphate [periplasm] | several | - | WP_040049979.1 | -
O16AP1pp: O16 antigen polymerase (periplasm) | 2 O16 antigen undecaprenyl diphosphate => H+ + (O16 antigen)x2 undecaprenyl diphosphate + Undecaprenyl diphosphate | periplasm | - | - | -
O16AP2pp: O16 antigen polymerase (periplasm) | (O16 antigen)x2 undecaprenyl diphosphate + O16 antigen undecaprenyl diphosphate => H+ + (O16 antigen)x3 undecaprenyl diphosphate + Undecaprenyl diphosphate | periplasm | - | - | -
O16AP3pp: O16 antigen polymerase (periplasm) | (O16 antigen)x3 undecaprenyl diphosphate + O16 antigen undecaprenyl diphosphate => H+ + (O16 antigen)x4 undecaprenyl diphosphate + Undecaprenyl diphosphate | periplasm | - | - | -
S7PI: Sedoheptulose 7-phosphate isomerase | Sedoheptulose 7-phosphate => D-Glycero-D-manno-heptose 7-phosphate | cytosol | 5.3.1.28 | WP_040052751.1 or WP_087128589.1 | -
GMHEPK: D-glycero-D-manno-heptose 7-phosphate kinase | ATP + D-Glycero-D-manno-heptose 7-phosphate => ADP + D-Glycero-D-manno-heptose 1,7-bisphosphate + H+ | cytosol | - | WP_087128255.1 | -
GMHEPPA: D-glycero-D-manno-heptose 1,7-bisphosphate phosphatase | D-Glycero-D-manno-heptose 1,7-bisphosphate + H2O => D-Glycero-D-manno-heptose 1-phosphate + Phosphate | cytosol | - | WP_040052270.1 | -
GMHEPAT: D-glycero-D-manno-hepose 1-phosphate adenyltransferase | ATP + D-Glycero-D-manno-heptose 1-phosphate + H+ => ADP-D-glycero-D-manno-heptose + Diphosphate | cytosol | 2.7.7.70 | WP_087128255.1 | -
AGMHE: ADP-D-glycero-D-manno-heptose epimerase | ADP-D-glycero-D-manno-heptose => ADP-L-glycero-D-manno-heptose | cytosol | 5.1.3.20 | WP_087128254.1 | -
UDPGDC: UDP-glucuronate C-4'' decarboxylase | NAD+ + UDP-D-glucuronate => CO2 + NADH + UDP-4-keto-pyranose | cytosol | 1.1.1.305 | WP_040049485.1 or WP_052449766.1 | -
UDPKAAT: UDP-4''-ketopentose:UDP-4-amino-4-deoxy-L-arabinose aminotransferase | L-Glutamate + UDP-4-keto-pyranose <=> 2-Oxoglutarate + Uridine 5''-diphospho-{beta}-4-deoxy-4-amino-L-arabinose | cytosol | 2.6.1.87 | WP_040049487.1 | -
ULA4NFT: UDP-L-Ara4N formyltransferase | 10-Formyltetrahydrofolate + Uridine 5''-diphospho-{beta}-4-deoxy-4-amino-L-arabinose => H+ + 5,6,7,8-Tetrahydrofolate + Uridine 5''-diphospho-{beta}-4-deoxy-4-formamido-L-arabinose | cytosol | 2.1.2.13 | WP_040049485.1 | -

Genes: WP_087128254.1, WP_087127891.1, WP_040052782.1, WP_087128393.1, WP_087128291.1, WP_040050102.1, WP_040048845.1, WP_040052986.1, WP_087128255.1, WP_040052270.1, WP_040050767.1, WP_040051659.1, WP_040052269.1, WP_040050207.1, WP_084593078.1, WP_087128511.1, WP_040053035.1, WP_040051520.1, WP_040049489.1, WP_040049401.1, WP_040050879.1, WP_040049979.1, WP_040052751.1, WP_087128589.1, WP_087128507.1, WP_040049399.1, WP_040049400.1, WP_004197638.1, WP_040049485.1, WP_052449766.1, WP_040049487.1, WP_040050506.1, WP_040049484.1, WP_040049486.1, WP_040051541.1, WP_087128706.1